A KEGG organism pathway
Organism: Pectobacterium parvum (Prokaryotes > Bacteria > Enterobacteria > Pectobacterium)
Projected from a reference pathway through KEGG orthologs, so not all of it need apply to this organism.

Reaction sequence 1
(1) (S)-1-Pyrroline-5-carboxylate + Malonyl-CoA => (2S,5S)-trans-Carboxymethylproline. Malonyl-CoA + (S)-1-Pyrroline-5-carboxylate + H2O <=> CoA + (2S,5S)-trans-Carboxymethylproline + CO2 (R10485, EC 2.3.1.226). Catalysed by carboxymethylproline synthase: LOZ86_02765.
(2) (2S,5S)-trans-Carboxymethylproline => (3S,5S)-Carbapenam-3-carboxylic acid. ATP + (2S,5S)-trans-Carboxymethylproline <=> AMP + Diphosphate + (3S,5S)-Carbapenam-3-carboxylic acid (R10556, EC 6.3.3.6). Catalysed by carbapenam-3-carboxylate synthase: LOZ86_02760.
(3) (3S,5S)-Carbapenam-3-carboxylic acid => (5R)-Carbapen-2-em-3-carboxylate. (3S,5S)-Carbapenam-3-carboxylic acid + 2-Oxoglutarate + Oxygen <=> (5R)-Carbapen-2-em-3-carboxylate + Succinate + CO2 + H2O (R10415, EC 1.14.20.3). Catalysed by (5R)-carbapenem-3-carboxylate synthase: LOZ86_02770.

Further reactions
L-Glutamate => L-Glutamyl 5-phosphate. ATP + L-Glutamate <=> ADP + L-Glutamyl 5-phosphate (R00239, EC 2.7.2.11). Catalysed by glutamate 5-kinase: proB (LOZ86_16040).
L-Glutamyl 5-phosphate => L-Glutamate 5-semialdehyde. L-Glutamate 5-semialdehyde + Orthophosphate + NADP+ <=> L-Glutamyl 5-phosphate + NADPH + H+ (R03313, EC 1.2.1.41). Catalysed by glutamate-5-semialdehyde dehydrogenase: proA (LOZ86_16035).
L-Proline => (S)-1-Pyrroline-5-carboxylate. L-Proline + FAD <=> (S)-1-Pyrroline-5-carboxylate + FADH2 (R10507, EC 1.5.-.-). Catalysed by carbapenem biosynthesis protein, putative proline dehydrogenase: LOZ86_02775; carbapenem biosynthesis protein CpmE: LOZ86_02780.

The pathway described above: Carbapenem biosynthesis - Pectobacterium parvum
KEGG pathway ppav00332
Class: Metabolism > Biosynthesis of other secondary metabolites

Modules complete in this genome
Carbapenem-3-carboxylate biosynthesis, pyrroline-5-carboxylate + malonyl-CoA => carbapenem-3-carboxylate (M00675)
